tRNA modification in Mycobacterium ulcerans Agy99

Genome GCF_000013925.1 (Actinomycetota); 21 of 67 orthologous groups present.

- DusA, tRNA-dihydrouridine synthase (COG0042; EC 1.3.1.91): MUL_RS02675 (WP_011738776.1, 377 aa)
  (1) 5,6-dihydrouridine(20) in tRNA + NADP(+) = uridine(20) in tRNA + NADPH + H(+). (2) 5,6-dihydrouridine(20) in tRNA + NAD(+) = uridine(20) in tRNA + NADH + H(+)
- MiaA, tRNA A37 N6-isopentenylltransferase MiaA (COG0324; EC 2.5.1.75): MUL_RS17575 (WP_011741158.1, 314 aa), MUL_RS18090 (WP_011741236.1, 314 aa)
  adenosine(37) in tRNA + dimethylallyl diphosphate = N(6)-dimethylallyladenosine(37) in tRNA + diphosphate
- MiaE, tRNA isopentenyl-2-thiomethyl-A37 hydroxylase MiaE (COG4445): MUL_RS13325 (WP_011740490.1, 231 aa)
- TsaC, tRNA A37 threonylcarbamoyladenosine synthetase subunit TsaC/SUA5/YrdC (COG0009; EC 2.7.7.87): MUL_RS20605 (WP_011741633.1, 216 aa)
  L-threonine + hydrogencarbonate + ATP = L-threonylcarbamoyladenylate + diphosphate + H2O
- TsaD, tRNA A37 threonylcarbamoyltransferase TsaD (COG0533; EC 2.3.1.234): MUL_RS04915 (WP_011739139.1, 343 aa)
  L-threonylcarbamoyladenylate + adenosine(37) in tRNA = N(6)-L-threonylcarbamoyladenosine(37) in tRNA + AMP + H(+)
- TsaE, tRNA A37 threonylcarbamoyladenosine biosynthesis protein TsaE (COG0802): MUL_RS04900 (WP_011739136.1, 156 aa)
- TcdA, tRNA A37 threonylcarbamoyladenosine dehydratase (COG1179): MUL_RS02880 (WP_071497956.1, 705 aa), MUL_RS29250 (WP_232047656.1, 237 aa)
- TrmB, tRNA G46 N7-methylase TrmB (COG0220; EC 2.1.1.33): MUL_RS05995 (WP_011739309.1, 278 aa)
  guanosine(46) in tRNA + S-adenosyl-L-methionine = N(7)-methylguanosine(46) in tRNA + S-adenosyl-L-homocysteine
- TrmD, tRNA G37 N-methylase TrmD (COG0336; EC 2.1.1.228): MUL_RS10850 (WP_011740102.1, 230 aa)
  guanosine(37) in tRNA + S-adenosyl-L-methionine = N(1)-methylguanosine(37) in tRNA + S-adenosyl-L-homocysteine + H(+)
- PcnB, tRNA nucleotidyltransferase/poly(A) polymerase (COG0617; EC 2.7.7.72): MUL_RS26105 (WP_011742513.1, 481 aa)
  a tRNA precursor + 2 CTP + ATP = a tRNA with a 3' CCA end + 3 diphosphate
- QueC, 7-cyano-7-deazaguanine synthase (queuosine biosynthesis) (COG0603; EC 6.3.4.20): MUL_RS16775 (WP_011741042.1, 420 aa)
  7-carboxy-7-carbaguanine + NH4(+) + 2 ATP = 7-cyano-7-carbaguanine + 2 AMP + 2 diphosphate + 2 H(+)
- SpoU, tRNA G18 (ribose-2'-O)-methylase SpoU (COG0566; EC 2.1.1.34): MUL_RS01020 (WP_071497709.1, 214 aa), MUL_RS01760 (WP_071497993.1, 279 aa), MUL_RS08720 (WP_094987156.1, 261 aa), MUL_RS21580 (WP_011741799.1, 310 aa)
  guanosine(18) in tRNA + S-adenosyl-L-methionine = 2'-O-methylguanosine(18) in tRNA + S-adenosyl-L-homocysteine + H(+)
- TadA, tRNA(Arg) A34 adenosine deaminase TadA (COG0590; EC 3.5.4.33): MUL_RS02705 (WP_011738781.1, 102 aa), MUL_RS22650 (WP_011741973.1, 152 aa)
  adenosine(34) in tRNA + H2O + H(+) = inosine(34) in tRNA + NH4(+)
- TilS, tRNA(Ile)-lysidine synthase TilS/MesJ or tRNA-C32 2-thiocytidine synthase TtcA (COG0037; EC 6.3.4.19;EC 2.8.1.-): MUL_RS21810 (WP_011741838.1, 323 aa)
  cytidine(34) in tRNA(Ile2) + L-lysine + ATP = lysidine(34) in tRNA(Ile2) + AMP + diphosphate + H(+)
- Trm4, tRNA-C34 or C48 C5-methylase Trm4/Trm9 (COG0144; EC:2.1.1.229;EC 2.1.1.-): MUL_RS09610 (WP_011739899.1, 457 aa)
  5-(carboxymethyl)uridine(34) in tRNA + S-adenosyl-L-methionine = 5-(2-methoxy-2-oxoethyl)uridine(34) in tRNA + S-adenosyl-L-homocysteine
- TrmA, tRNA/tmRNA/rRNA uracil-C5-methylase, TrmA/RlmC/RlmD family (COG2265; EC 2.1.1.35;EC 2.1.1.189;EC 2.1.1.190): MUL_RS17355 (WP_011741121.1, 401 aa)
  uridine(54) in tRNA + S-adenosyl-L-methionine = 5-methyluridine(54) in tRNA + S-adenosyl-L-homocysteine + H(+); uridine(747) in 23S rRNA + S-adenosyl-L-methionine = 5-methyluridine(747) in 23S rRNA + S-adenosyl-L-homocysteine + H(+); uridine(1939) in 23S rRNA + S-adenosyl-L-methionine = 5-methyluridine(1939) in 23S rRNA + S-adenosyl-L-homocysteine + H(+)
- CmoM, tRNA-U34 5-carboxymethoxyuridine methylase CmoM (COG2227; EC:2.1.1.-): MUL_RS06965 (WP_094987152.1, 353 aa), MUL_RS12080 (WP_011740285.1, 408 aa), MUL_RS16260 (WP_036450869.1, 181 aa), MUL_RS17255 (WP_011741109.1, 249 aa), MUL_RS23095 (WP_232047683.1, 387 aa), MUL_RS24225 (WP_011742211.1, 265 aa), MUL_RS24240 (WP_011742214.1, 253 aa), MUL_RS28455 (WP_263053930.1, 153 aa)
- TrmL, tRNA(Leu) C34 or U34 (ribose-2'-O)-methylase TrmL, contains SPOUT domain (COG0219; EC 2.1.1.207): MUL_RS14890 (WP_011740751.1, 154 aa)
  (1) cytidine(34) in tRNA + S-adenosyl-L-methionine = 2'-O-methylcytidine(34) in tRNA + S-adenosyl-L-homocysteine + H(+). (2) 5-carboxymethylaminomethyluridine(34) in tRNA(Leu) + S-adenosyl-L-methionine = 5-carboxymethylaminomethyl-2'-O-methyluridine(34) in tRNA(Leu) + S-adenosyl-L-homocysteine + H(+)
- TrmR, tRNA 5-hydroxyU34 O-methylase TrmR/YrrM (COG4122; EC 2.1.1.-): MUL_RS09045 (WP_020787618.1, 250 aa), MUL_RS23420 (WP_011742082.1, 224 aa), MUL_RS24860 (WP_011742312.1, 221 aa)
- TruA, tRNA-U38,U39,U40 pseudouridine synthase TruA (COG0101; EC 5.4.99.12): MUL_RS04740 (WP_083421549.1, 292 aa)
  uridine(38/39/40) in tRNA = pseudouridine(38/39/40) in tRNA
- TruB, tRNA-U55 pseudouridine synthase TruB (COG0130; EC 5.4.99.25): MUL_RS11315 (WP_011740175.1, 301 aa)
  uridine(55) in tRNA = pseudouridine(55) in tRNA
Not found in this genome: MiaB (COG0621), TsaB (COG1214), Bud32 (COG3642), Pcc1 (COG2892), Trm11 (COG1041), MnmA (COG0482), MnmC (COG4121), MnmE (COG0486), MnmG (COG0445), QueA (COG0809), QueD (COG0720), QueE (COG0602), QueFC (COG0780), QueG (COG1600), CCA1 (COG1746), Cgi121 (COG1617), Gcd14 (COG2519), Pus10 (COG1258), SEN2 (COG1676), SelU (COG2603), Tan1 (COG1818), RluF (COG1187), Tgt (COG0343), Thg1 (COG4021), TiaS (COG1571), TmcA (COG1444), TmcAL (COG1323), Trl1 (COG5324), Trm5 (COG2520), Trm7 (COG0293), TrmFO (COG1206), TrmJ (COG0565), Dcm (COG0270), CmoB (COG0500), TapT (COG1187), TrmK (COG2384), TrmN6 (COG4123), TrmO (COG1720), TrmY (COG1901), Trm1 (COG1867), Trm10 (COG2419), Trm14 (COG0116), TruD (COG0585), Tyw1 (COG0731), Tyw3 (COG1590),  (COG2117)
